# Protein biosynthesis > organelle machinery > plastidial ribosome > large ribosomal subunit proteome > component psRPL9

Organism: Cenchrus purpureus
Source: MapMan bin assignment (PLAZA 5.0)

Genes assigned to this bin (3):
- GWHGAORA007703
- GWHGAORA048086
- GWHGAORA064557

Identifier: 17.7.2.1.7
Parent bin: Protein biosynthesis > organelle machinery > plastidial ribosome > large ribosomal subunit proteome
